Tyrosine metabolism in Klebsiella oxytoca CAV1099
Subsystem of AGORA2 Klebsiella oxytoca CAV1099, a genome-scale metabolic model of Klebsiella oxytoca CAV1099, version 2.01. It holds 13 reactions and 25 genes.
Reactions are grouped by the subsystem they have in other AGORA2 strains.

1. 3-Hydroxyphenylacetate,NADH:oxygen oxidoreductase (3-hydroxylating) (3HPHACOX), EC 1.14.13.3
   3-Hydroxyphenylacetate + proton + Nicotinamide adenine dinucleotide - reduced + O2 -> (3,4-dihydroxyphenyl)acetate + Water + Nicotinamide adenine dinucleotide  (cytoplasm)
   Genes: Klebsiella_oxytoca_CAV1099__.RAST.CDS.2787 or Klebsiella_oxytoca_CAV1099__.RAST.CDS.5671
   MetaNetX MNXR15304

2. 3,4-dihydroxyphenylacetate 2,3-dioxygenase (DHPDO), EC 1.13.11.15
   (3,4-dihydroxyphenyl)acetate + O2 -> 5-Carboxymethyl-2-hydroxymuconate semialdehyde + proton  (cytoplasm)
   Genes: Klebsiella_oxytoca_CAV1099__.RAST.CDS.2781
   MetaNetX MNXR56777

3. 4 carboxy 2 hydroxymuconate 6 semialdehyde dehydrogenase (4C2HM6SADH), EC 1.1.1.312
   5-Carboxymethyl-2-hydroxymuconate semialdehyde + Water + Nicotinamide adenine dinucleotide -> 5-Carboxymethyl-2-hydroxymuconate + 2 proton + Nicotinamide adenine dinucleotide - reduced  (cytoplasm)
   Genes: Klebsiella_oxytoca_CAV1099__.RAST.CDS.2780
   MetaNetX MNXR56603

4. 5 carboxymethyl 2 hydroxymuconate delta isomerase (5CM2HMUDI), EC 5.3.3.10
   5-Carboxymethyl-2-hydroxymuconate <-> 5-Carboxy-2-oxohept-3-enedioate  (cytoplasm)
   Genes: Klebsiella_oxytoca_CAV1099__.RAST.CDS.2782
   MetaNetX MNXR81415

5. 5 carboxy 2 oxohept 3 enedioate decarboxylation (5C2O3EDDC), EC 4.1.1.68
   5-Carboxy-2-oxohept-3-enedioate + proton -> 2-Hydroxyhepta-2-4-dienedioate + Carbon dioxide  (cytoplasm)
   Genes: Klebsiella_oxytoca_CAV1099__.RAST.CDS.2778 or Klebsiella_oxytoca_CAV1099__.RAST.CDS.2779
   MetaNetX MNXR85217

6. 2-hydroxyhepta-2,4-diene-1,7-dioate isomerase (HHDDI), EC 4.1.1.68
   2-Hydroxyhepta-2-4-dienedioate <-> 2-Oxohept-3-ene-1,7-dioate  (cytoplasm)
   Genes: Klebsiella_oxytoca_CAV1099__.RAST.CDS.2778 or Klebsiella_oxytoca_CAV1099__.RAST.CDS.2779
   MetaNetX MNXR85184

7. 2-oxo-hept-3-ene-1,7-dioate hydratase (OHEDH), EC 4.2.1.-
   2-Oxohept-3-ene-1,7-dioate + Water -> 2,4-Dihydroxyhept-2-enedioate  (cytoplasm)
   Genes: Klebsiella_oxytoca_CAV1099__.RAST.CDS.2783
   MetaNetX MNXR83522

8. 4-hydroxyphenylacetate,nadh[c]:oxygen oxidoreductase (3-hydroxylating) (4HP34DHPD), EC 1.14.13.3
   4-hydroxyphenylacetate + proton + Nicotinamide adenine dinucleotide - reduced + O2 -> (3,4-dihydroxyphenyl)acetate + Water + Nicotinamide adenine dinucleotide  (cytoplasm)
   Genes: Klebsiella_oxytoca_CAV1099__.RAST.CDS.5671 or Klebsiella_oxytoca_CAV1099__.RAST.CDS.2787
   MetaNetX MNXR72011

9. prephenate dehydrogenase (PPND), EC 1.3.1.12
   Nicotinamide adenine dinucleotide + Prephenate -> 3-(4-hydroxyphenyl)pyruvate + Carbon dioxide + Nicotinamide adenine dinucleotide - reduced  (cytoplasm)
   Genes: Klebsiella_oxytoca_CAV1099__.RAST.CDS.4974
   MetaNetX MNXR4402

10. 4-Hydroxyphenylpyruvate:Oxygen Oxidoreductase (34HPPOR), EC 1.13.11.27
   3-(4-hydroxyphenyl)pyruvate + O2 -> Carbon dioxide + homogentisate  (cytoplasm)
   Genes: Klebsiella_oxytoca_CAV1099__.RAST.CDS.76 or Klebsiella_oxytoca_CAV1099__.RAST.CDS.2608 or Klebsiella_oxytoca_CAV1099__.RAST.CDS.75
   Rhea 16192; KEGG R02521; MetaNetX MNXR94843

11. Tyrosine Transaminase (TYRTA), EC 2.6.1.1, 2.6.1.5, 2.6.1.57, 2.6.1.9
   2-Oxoglutarate + L-tyrosine <-> 3-(4-hydroxyphenyl)pyruvate + L-glutamate  (cytoplasm)
   Genes: Klebsiella_oxytoca_CAV1099__.RAST.CDS.2166 or Klebsiella_oxytoca_CAV1099__.RAST.CDS.1884 or Klebsiella_oxytoca_CAV1099__.RAST.CDS.1885 or Klebsiella_oxytoca_CAV1099__.RAST.CDS.1654 or Klebsiella_oxytoca_CAV1099__.RAST.CDS.1462 or Klebsiella_oxytoca_CAV1099__.RAST.CDS.4321 or Klebsiella_oxytoca_CAV1099__.RAST.CDS.4883 or Klebsiella_oxytoca_CAV1099__.RAST.CDS.2819 or Klebsiella_oxytoca_CAV1099__.RAST.CDS.2148 or Klebsiella_oxytoca_CAV1099__.RAST.CDS.6302 or Klebsiella_oxytoca_CAV1099__.RAST.CDS.3136 or (Klebsiella_oxytoca_CAV1099__.RAST.CDS.5614 and unknown gene)
   KEGG R00734; MetaNetX MNXR105000

12. PrephenateNADP+ oxidoreductase(decarboxylating) (PPND2), EC 1.3.1.13
   Nicotinamide adenine dinucleotide phosphate + Prephenate -> 3-(4-hydroxyphenyl)pyruvate + Carbon dioxide + Nicotinamide adenine dinucleotide phosphate - reduced  (cytoplasm)
   Genes: Klebsiella_oxytoca_CAV1099__.RAST.CDS.4974
   MetaNetX MNXR4403

13. Tyramine:Oxygen Oxidoreductase (Deaminating) (Flavin-Containing) (Cytosol) (TYROXDAc), EC 1.4.3.21, 1.4.3.4, 1.4.9.2, 1.4.99.4
   Water + O2 + Tyramine -> (4-hydroxyphenyl)acetaldehyde + Hydrogen peroxide + Ammonium  (cytoplasm)
   Genes: Klebsiella_oxytoca_CAV1099__.RAST.CDS.844
   KEGG R02382; MetaNetX MNXR104996

Genes: Klebsiella_oxytoca_CAV1099__.RAST.CDS.76, Klebsiella_oxytoca_CAV1099__.RAST.CDS.2608, Klebsiella_oxytoca_CAV1099__.RAST.CDS.75, Klebsiella_oxytoca_CAV1099__.RAST.CDS.2787, Klebsiella_oxytoca_CAV1099__.RAST.CDS.5671, Klebsiella_oxytoca_CAV1099__.RAST.CDS.2780, Klebsiella_oxytoca_CAV1099__.RAST.CDS.2778, Klebsiella_oxytoca_CAV1099__.RAST.CDS.2779, Klebsiella_oxytoca_CAV1099__.RAST.CDS.2782, Klebsiella_oxytoca_CAV1099__.RAST.CDS.2781, Klebsiella_oxytoca_CAV1099__.RAST.CDS.2783, Klebsiella_oxytoca_CAV1099__.RAST.CDS.4974, Klebsiella_oxytoca_CAV1099__.RAST.CDS.844, Klebsiella_oxytoca_CAV1099__.RAST.CDS.2166, Klebsiella_oxytoca_CAV1099__.RAST.CDS.1884, Klebsiella_oxytoca_CAV1099__.RAST.CDS.1885, Klebsiella_oxytoca_CAV1099__.RAST.CDS.1654, Klebsiella_oxytoca_CAV1099__.RAST.CDS.1462, Klebsiella_oxytoca_CAV1099__.RAST.CDS.4321, Klebsiella_oxytoca_CAV1099__.RAST.CDS.4883, Klebsiella_oxytoca_CAV1099__.RAST.CDS.2819, Klebsiella_oxytoca_CAV1099__.RAST.CDS.2148, Klebsiella_oxytoca_CAV1099__.RAST.CDS.6302, Klebsiella_oxytoca_CAV1099__.RAST.CDS.3136, Klebsiella_oxytoca_CAV1099__.RAST.CDS.5614